EMBL GEMs Corynebacterium terpenotabidum Y 11: genome-scale metabolic model of Corynebacterium terpenotabidum Y 11
Built automatically with CarveMe from the RefSeq genome (Machado et al. 2018, PMID 30192979).

The model has 1132 reactions, 847 metabolites and 598 genes. Metabolites by compartment: cytosol 619, extracellular space 120, periplasm 108.
The model file names no subsystems; reactions are grouped by the subsystem or pathway that their identifiers have in BiGG, VMH, KEGG or MetaCyc, so a group may be only a fragment of its pathway.

Subsystems (reactions, genes):
- Exchange and demand reactions: 121, 0
- Cofactor and Prosthetic Group Biosynthesis: 95, 82
- Transport, Inner Membrane: 90, 39
- Nucleotide Salvage Pathway: 76, 39
- Transport: 74, 47
- Alternate Carbon Metabolism: 52, 30
- Cell Envelope Biosynthesis: 51, 31
- Glycerophospholipid metabolism: 36, 7
- Membrane Lipid Metabolism: 36, 14
- Transport, extracellular: 30, 19
- Transport, Outer Membrane Porin: 27, 0
- Inorganic Ion Transport and Metabolism: 25, 13
- Arginine and proline metabolism: 23, 21
- Glycolysis / Gluconeogenesis: 23, 30
- Purine and Pyrimidine Biosynthesis: 21, 21
- Tyrosine, Tryptophan, and Phenylalanine Metabolism: 19, 17
- Reactions with no subsystem: 18, 10
- Valine, leucine, and isoleucine metabolism: 14, 10
- Methionine Metabolism: 13, 13
- Oxidative Phosphorylation: 13, 20
- Threonine and Lysine Metabolism: 12, 13
- Folate Metabolism: 12, 9
- Histidine metabolism: 11, 12
- Citric Acid Cycle: 10, 12
- Glycine and Serine Metabolism: 10, 10
- Pyruvate metabolism: 8, 6
- Cysteine Metabolism: 8, 12
- Redox Metabolism: 8, 12
- Phosphate and sulfur: 8, 2
- Pentose phosphate pathway: 8, 7
- Transport, Outer Membrane: 7, 0
- Alanine and Aspartate Metabolism: 7, 7
- Nitrogen metabolism: 7, 5
- Lysine metabolism: 6, 6
- Sterol Biosynthesis: 6, 3
- Anaplerotic Reactions: 6, 7
- 4 hydroxyphenylacetate catabolism: 5, 5
- Polyprenyl Metabolism: 5, 1
- Aromatic Compounds Degradation, B Ketoadipate pathway: 4, 1
- Lipids: 4, 1
- Murein Recycling: 4, 2
- Carbohydrates and related molecules: 4, 1
- Sulfur metabolism: 4, 4
- Methylglyoxal Metabolism: 4, 5
- Glutamate metabolism: 4, 6
- Tyrosine metabolism: 3, 1
- Fatty Acid Degradation: 3, 6
- TCA cycle: 3, 3
- Other Amino Acid Metabolism: 3, 3
- Starch and sucrose metabolism: 3, 3
- Fatty acid activation: 3, 6
- Galactose metabolism: 3, 1
- Glyoxylate and dicarboxylate metabolism: 3, 5
- Murein Biosynthesis: 3, 5
- Energy Metabolism: 3, 3
- Vitamins and Cofactor Biosynthesis: 2, 2
- Butanoate metabolism: 2, 2
- Nucleotide Metabolism: 2, 2
- Thiamine metabolism: 2, 1
- Glycine, serine and threonine metabolism: 2, 3
- Aromatic Compound degradation: 2, 1
- Pyrimidine metabolism: 2, 1
- Folate biosynthesis: 2, 1
- Riboflavin metabolism: 2, 2
- Fructose and mannose metabolism: 2, 1
- Central Metabolism: 2, 5
- Glucan Metabolism: 2, 1
- Glyoxylate Metabolism: 2, 1
- Channel-type facilitator: 2, 3
- NAD Metabolism: 2, 1
- Biomass and maintenance functions: 2, 3
- Amino Acid Metabolism: 2, 2
- Gluconeogenesis: 2, 1
- Respiration: 2, 1
- Cofactor Metabolism: 2, 2
- Benzoate degradation: 1, 1
- Urea cycle and metabolism of amino groups: 1, 1
- Aminosugars metabolism: 1, 1
- Carbohydrate Metabolism: 1, 1
- Transport of unknown mechanism: 1, 0
- IMP Biosynthesis: 1, 3
- Ubiquinone Biosynthesis: 1, 1
- Alternate Carbon and Nitrogen source, Amines and Polyamines Metabolism: 1, 2
- Cellulose Metabolism: 1, 0
- UTP/CTP de novo Synthesis: 1, 1
- Methane metabolism: 1, 2
- Membrane bioenergetics: 1, 1
- Photosynthesis: 1, 0
- One carbon pool by folate: 1, 2
- Glycerolipid metabolism: 1, 2
- Glutathione metabolism: 1, 1
- Glycine, serine, alanine, and threonine metabolism: 1, 1
- Laminarine Metabolism: 1, 1
- Inositol phosphate metabolism: 1, 1
- 1 2 Propanediol Catabolism: 1, 0
- Nicotinate and nicotinamide metabolism: 1, 1
- Purine metabolism: 1, 1
- Other: 1, 0
- Nitrite metabolism: 1, 1
- Photorespiration/Glyoxylate Degredation: 1, 0
- Propanoate metabolism: 1, 4
- CoA Biosynthesis: 1, 1
- Amino acids and related molecules: 1, 0
- Nucleotides: 1, 2
- Oxidoreduction of electron transfer metabolites: 1, 1
- Cofactor and Prosthetic Group Metabolism: 1, 4
- Tryptophan metabolism: 1, 2
- UREA CYCLE: 1, 3

Biomass reaction Biomass reaction: 0.000215957 10-Formyltetrahydrofolate + 0.497466 L-Alanine + 0.000215957 S-Adenosyl-L-methionine + 0.286451 L-Arginine + 0.233442 L-Asparagine + 0.233442 L-Aspartate + 52.4155 ATP + 0.00504062 Calcium + 0.00504062 Chloride + 0.000557809 Coenzyme A + 9.68419e-05 Co2+ + 0.129292 CTP + 0.000686609 Cu2+ + 0.0886878 L-Cysteine + 0.0253397 DATP + 0.0261638 DCTP + 0.0261638 DGTP + 0.0253397 DTTP + 0.000215957 Flavin adenine dinucleotide oxidized + 0.00650293 Fe2+ + 0.00756142 Fe3+ + 0.254849 L-Glutamine + 0.254849 L-Glutamate + 0.59329 Glycine + 0.208303 GTP + 47.0666 H2O + 0.0917461 L-Histidine + 0.281354 L-Isoleucine + 0.189029 Potassium + 0.436303 L-Leucine + 0.332324 L-Lysine + 0.148832 L-Methionine + 0.00840103 Magnesium + 0.000215957 5,10-Methylenetetrahydrofolate + 0.000669178 Mn2+ + 9.68419e-05 Menaquinol 8 + 0.00177318 Nicotinamide adenine dinucleotide + 0.000432883 Nicotinamide adenine dinucleotide phosphate + 0.179414 L-Phenylalanine + 0.214074 L-Proline + 0.000215957 Pyridoxal 5'-phosphate + 0.000215957 Riboflavin + 0.208977 L-Serine + 0.004201 Sulfate + 0.000215957 5,6,7,8-Tetrahydrofolate + 0.000215957 Thiamine diphosphate + 0.245675 L-Threonine + 0.0550478 L-Tryptophan + 0.133541 L-Tyrosine + 0.0968419 Undecaprenyl-diphospho-N-acetylmuramoyl-(N-acetylglucosamine)-L-ala-D-glu-meso-2,6-diaminopimeloyl-D-ala-D-ala + 0.139553 UTP + 0.409798 L-Valine + 0.000330231 Zinc => 52.2462 ADP + 52.2462 H+ + 52.242 Phosphate + 0.749462 Diphosphate